Lysine biosynthesis in unclassified Roseburia (metagenomic species pangenome msp_0441)
Subsystem of Gut microbiome atlas model msp_0441, a genome-scale metabolic model of unclassified Roseburia (metagenomic species pangenome msp_0441). It holds 15 reactions.
The model file names no subsystems; reactions are grouped by the subsystem or pathway that their identifiers have in BiGG, VMH, KEGG or MetaCyc, so a group may be only a fragment of its pathway.

- H2O + Acetyl-CoA + 2-Oxoglutarate -> CoA + H+ + Homocitrate in the cytosol. 2-Hydroxybutane-1,2,4-tricarboxylate 2-oxoglutarate-lyase (EC 2.3.3.14, 4.1.3.21), no gene assigned.
- 2-Oxoglutarate + L-2-Aminoadipate <-> L-Glutamate + 2-Oxoadipate in the cytosol. L-2-Aminoadipate:2-oxoglutarate aminotransferase (EC 2.6.1.39), no gene assigned.
- 2-Oxoglutarate + N-acetyl-LL-2,6-diaminopimelate <-> L-Glutamate + L-2-Acetamido-6-oxopimelate in the cytosol. Acetyl-L,L-diaminopimelate aminotransferase (EC 2.6.1.-), no gene assigned.
- 2-Oxoglutarate + N-Succinyl-L-2,6-diaminopimelate <-> L-Glutamate + N-Succinyl-L-2-amino-6-oxopimelate in the cytosol. N-Succinyl-L-2,6-diaminoheptanedioate:2-ocoglytarate (EC 2.6.1.17), no gene assigned.
- CoA + N-Succinyl-L-2-amino-6-oxopimelate -> H2O + Succinyl-CoA + tetrahydrodipicolinate in the cytosol. Succinyl-CoA:2,3,4,5-tetrahydropyridine-2,6-dicarboxylate (EC 2.3.1.117), no gene assigned.
- NAD + tetrahydrodipicolinate <-> NADH + H+ + Dihydrodipicolinate in the cytosol. 2,3,4,5-Tetrahydrodipicolinate:NAD+ oxidoreductase (EC 1.3.1.26), no gene assigned.
- NADP + tetrahydrodipicolinate <-> NADPH + H+ + Dihydrodipicolinate in the cytosol. 2,3,4,5-Tetrahydrodipicolinate:NADP+ oxidoreductase (EC 1.3.1.26), no gene assigned.
- H2O + Acetyl-CoA + tetrahydrodipicolinate <-> CoA + L-2-Acetamido-6-oxopimelate in the cytosol. Acetyl-CoA:L-2,3,4,5-tetrahydrodipicolinate N2-acetyltransferase (EC 2.3.1.89), no gene assigned.
- H2O + N-acetyl-LL-2,6-diaminopimelate -> Acetate + LL-2,6-Diaminopimelate in the cytosol. N6-Acetyl-LL-2,6-diaminoheptanedioate amidohydrolase (EC 3.5.1.47), no gene assigned.
- H2O + N-Succinyl-L-2,6-diaminopimelate <-> Succinate + LL-2,6-Diaminopimelate in the cytosol. N-Succinyl-LL-2,6-diaminoheptanedioate amidohydrolase (EC 3.5.1.18), no gene assigned.
- LL-2,6-Diaminopimelate <-> meso-2,6-Diaminopimelate in the cytosol. LL-2,6-Diaminoheptanedioate 2-epimerase (EC 5.1.1.7), no gene assigned.
- H+ + meso-2,6-Diaminopimelate -> CO2 + L-Lysine in the cytosol. meso-2,6-Diaminoheptanedioate carboxy-lyase (EC 4.1.1.20), no gene assigned.
- ATP + meso-2,6-Diaminopimelate + UDP-N-acetylmuramoyl-L-alanyl-D-glutamate -> ADP + Phosphate + H+ + UDP-N-acetylmuramoyl-L-alanyl-D-gamma-glutamyl-meso-2-6-diaminopimelate in the cytosol. UDP-N-acetylmuramoyl-L-alanyl-D-glutamate:meso-2,6- (EC 6.3.2.13), no gene assigned.
- ATP + Ala-Ala + UDP-N-acetylmuramoyl-L-alanyl-D-gamma-glutamyl-meso-2-6-diaminopimelate -> ADP + Phosphate + H+ + UDP-N-acetylmuramoyl-L-alanyl-D-glutamyl-6-carboxy-L-lysyl-D-alanyl- D-alanine in the cytosol. UDP-N-acetylmuramoyl-L-alanyl-D-glutamyl-meso-2,6- (EC 6.3.2.10, 6.3.2.15), no gene assigned.
- 2-Oxoglutarate + LL-2,6-Diaminopimelate -> H2O + L-Glutamate + H+ + tetrahydrodipicolinate in the cytosol. LL-2,6-diaminoheptanedioate:2-oxoglutarate aminotransferase (EC 2.6.1.83), no gene assigned.